Erythritol degradation in Candidatus Odyssella acanthamoebae

Class: Carbohydrate metabolism. Proteins placed by automatic annotation (unreviewed entries).

Member: L-erythrulose-1-phosphate isomerase (EC 5.3.1.33). Genes: tpiA (ID47_02470, A0A077AW11)
  L-erythrulose 1-phosphate = D-erythrulose 4-phosphate [RHEA:49588]
